retinoate biosynthesis I in Minicystis rosea
Subsystem of Minicystis-rosea (paromita98/RECONSTRUCTION-OF-GENOME-SCALE-METABOLIC-MODEL), a genome-scale metabolic model of Minicystis rosea. It holds 3 reactions and 6 genes.

reaction | equation | compartment | EC | gene rule | PMID
rxn01530_c0: Retinol:NAD+ oxidoreductase | NAD + Retinol <-> H+ + NADH + Retinal | cytosol | 1.1.1.1 | NZ_CP016211_1_3667514_3666414 | -
rxn01529_c0: retinal:NAD+ oxidoreductase | H2O + NAD + Retinal <-> 2 H+ + NADH + Tretin M | cytosol | 1.2.1.36 | NZ_CP016211_1_13020387_13018873 or NZ_CP016211_1_15299171_15297720 or NZ_CP016211_1_15517280_15515829 or NZ_CP016211_1_6107594_6108952 or NZ_CP016211_1_6728941_6727532 | -
rxn11896_c0: retinal:NAD+ oxidoreductase | H2O + NAD + 9-cis-Retinal <-> 2 H+ + NADH + 9-cis-Retinoic acid | cytosol | 1.2.1.36 | NZ_CP016211_1_13020387_13018873 or NZ_CP016211_1_15299171_15297720 or NZ_CP016211_1_15517280_15515829 or NZ_CP016211_1_6107594_6108952 or NZ_CP016211_1_6728941_6727532 | -